Organism: Davidia involucrata
Source: MapMan bin assignment (PLAZA 5.0)

Genes assigned to this bin (4):
Dinv41913, Dinv31895, Dinv09326, Dinv14130

MapMan bin: Lipid metabolism > phytosterol biosynthesis > plant sterol pathway > sterol C-24 methyltransferase
Identifier: 5.5.1.1
Parent bin: Lipid metabolism > phytosterol biosynthesis > plant sterol pathway
